A KEGG organism pathway
Organism: Legionella longbeachae (Prokaryotes > Bacteria > other Gammaproteobacteria > Legionella)
Derived from the reference map by orthology, which does not show that the pathway is active here.

[Reaction sequence 1]
1. Acetyl-CoA + Oxaloacetate <=> Citrate. Citrate + CoA <=> Acetyl-CoA + H2O + Oxaloacetate (R00351, EC 2.3.3.1, 2.3.3.5). Catalysed by citrate synthase: gltA (LLO_1803); 2-methylcitrate synthase: prpC (LLO_1556).
2. Citrate <=> Isocitrate. Citrate <=> cis-Aconitate + H2O (R01325, EC 4.2.1.3). Catalysed by aconitate hydratase: LLO_0452, acnA (LLO_0667), acnA (LLO_1698), acnA (LLO_2920). Then: Isocitrate <=> cis-Aconitate + H2O (R01900, EC 4.2.1.3). Catalysed by aconitate hydratase: LLO_0452, acnA. Alternatively: Citrate <=> Isocitrate (R01324, EC 4.2.1.3). Catalysed by aconitate hydratase: LLO_0452, acnA.
3. Isocitrate => 2-Oxoglutarate. Isocitrate + NADP+ <=> Oxalosuccinate + NADPH + H+ (R01899, EC 1.1.1.42). Catalysed by isocitrate dehydrogenase: icd (LLO_2043). Then: Oxalosuccinate <=> 2-Oxoglutarate + CO2 (R00268, EC 1.1.1.42). Catalysed by isocitrate dehydrogenase: icd. Alternatively: Isocitrate + NADP+ <=> 2-Oxoglutarate + CO2 + NADPH + H+ (R00267, EC 1.1.1.42). Catalysed by isocitrate dehydrogenase: icd.
4. 2-Oxoglutarate + Enzyme N6-(lipoyl)lysine => [Dihydrolipoyllysine-residue succinyltransferase] S-succinyldihydrolipoyllysine. 2-Oxoglutarate + Thiamin diphosphate <=> 3-Carboxy-1-hydroxypropyl-ThPP + CO2 (R00621, EC 1.2.4.2). Catalysed by 2-oxoglutarate dehydrogenase E1 component: sucA (LLO_0397). Then: 3-Carboxy-1-hydroxypropyl-ThPP + Enzyme N6-(lipoyl)lysine <=> [Dihydrolipoyllysine-residue succinyltransferase] S-succinyldihydrolipoyllysine + Thiamin diphosphate (R03316, EC 1.2.4.2). Catalysed by 2-oxoglutarate dehydrogenase E1 component: sucA. Alternatively: 2-Oxoglutarate + Enzyme N6-(lipoyl)lysine <=> [Dihydrolipoyllysine-residue succinyltransferase] S-succinyldihydrolipoyllysine + CO2 (R01700, EC 1.2.4.2). Catalysed by 2-oxoglutarate dehydrogenase E1 component: sucA.
5. [Dihydrolipoyllysine-residue succinyltransferase] S-succinyldihydrolipoyllysine <=> Succinyl-CoA + Enzyme N6-(dihydrolipoyl)lysine. Succinyl-CoA + Enzyme N6-(dihydrolipoyl)lysine <=> CoA + [Dihydrolipoyllysine-residue succinyltransferase] S-succinyldihydrolipoyllysine (R02570, EC 2.3.1.61). Catalysed by 2-oxoglutarate dehydrogenase E2 component (dihydrolipoamide succinyltransferase): sucB (LLO_0398).
6. Enzyme N6-(dihydrolipoyl)lysine <=> Enzyme N6-(lipoyl)lysine. Enzyme N6-(dihydrolipoyl)lysine + NAD+ <=> Enzyme N6-(lipoyl)lysine + NADH + H+ (R07618, EC 1.8.1.4). Catalysed by dihydrolipoyl dehydrogenase: lpd (LLO_1759).
- Alternative to steps 4-5: 2-Oxoglutarate <=> Succinyl-CoA. 2 Reduced ferredoxin + Succinyl-CoA + CO2 + 2 H+ <=> 2 Oxidized ferredoxin + 2-Oxoglutarate + CoA (R01197, EC 1.2.7.11, 1.2.7.3). Catalysed by 2-oxoglutarate/2-oxoacid ferredoxin oxidoreductase subunit alpha: LLO_1949; 2-oxoglutarate/2-oxoacid ferredoxin oxidoreductase subunit beta: LLO_1948.
7. Succinyl-CoA <=> Succinate. ATP + Succinate + CoA <=> ADP + Orthophosphate + Succinyl-CoA (R00405, EC 6.2.1.5). Catalysed by succinyl-CoA synthetase alpha subunit: sucD (LLO_0400); succinyl-CoA synthetase beta subunit: sucC (LLO_0399).
8. Succinate <=> Fumarate. Quinone + Succinate <=> Hydroquinone + Fumarate (R02164, EC 1.3.5.1). Catalysed by succinate dehydrogenase flavoprotein subunit: sdhA (LLO_0395), sdhA-2 (LLO_0664); succinate dehydrogenase iron-sulfur subunit: sdhB (LLO_0396), sdhB-2 (LLO_0661); succinate dehydrogenase cytochrome b subunit: sdhC (LLO_0393), sdhC-2 (LLO_0662); succinate dehydrogenase membrane anchor subunit: sdhD (LLO_0394), sdhD-2 (LLO_0663).
9. Fumarate <=> (S)-Malate. (S)-Malate <=> Fumarate + H2O (R01082, EC 4.2.1.2). Catalysed by fumarate hydratase, class II: fumC (LLO_0080).
10. (S)-Malate <=> Oxaloacetate. (S)-Malate + NAD+ <=> Oxaloacetate + NADH + H+ (R00342, EC 1.1.1.37). Catalysed by malate dehydrogenase: mdh (LLO_2851).

[Reaction sequence 2]
1. Pyruvate + Thiamin diphosphate => 2-(alpha-Hydroxyethyl)thiamine diphosphate. Pyruvate + Thiamin diphosphate <=> 2-(alpha-Hydroxyethyl)thiamine diphosphate + CO2 (R00014, EC 1.2.4.1). Catalysed by pyruvate dehydrogenase E1 component: aceE (LLO_1761).
2. 2-(alpha-Hydroxyethyl)thiamine diphosphate + Enzyme N6-(lipoyl)lysine <=> [Dihydrolipoyllysine-residue acetyltransferase] S-acetyldihydrolipoyllysine + Thiamin diphosphate (R03270, EC 1.2.4.1). Catalysed by pyruvate dehydrogenase E1 component: aceE.
3. [Dihydrolipoyllysine-residue acetyltransferase] S-acetyldihydrolipoyllysine <=> Acetyl-CoA + Enzyme N6-(dihydrolipoyl)lysine. Acetyl-CoA + Enzyme N6-(dihydrolipoyl)lysine <=> CoA + [Dihydrolipoyllysine-residue acetyltransferase] S-acetyldihydrolipoyllysine (R02569, EC 2.3.1.12). Catalysed by pyruvate dehydrogenase E2 component (dihydrolipoyllysine-residue acetyltransferase): aceF (LLO_1760).
- Alternative to steps 1-3: Pyruvate => Acetyl-CoA. Pyruvate + CoA + NAD+ <=> Acetyl-CoA + CO2 + NADH + H+ (R00209, EC 1.2.1.104). Catalysed by pyruvate dehydrogenase E1 component: aceE; dihydrolipoyl dehydrogenase: lpd; pyruvate dehydrogenase E2 component (dihydrolipoyllysine-residue acetyltransferase): aceF. Alternatively: 2 Reduced ferredoxin + Acetyl-CoA + CO2 + 2 H+ <=> 2 Oxidized ferredoxin + Pyruvate + CoA (R01196, EC 1.2.7.11). Catalysed by 2-oxoglutarate/2-oxoacid ferredoxin oxidoreductase subunit alpha: LLO_1949; 2-oxoglutarate/2-oxoacid ferredoxin oxidoreductase subunit beta: LLO_1948.
4. Enzyme N6-(dihydrolipoyl)lysine <=> Enzyme N6-(lipoyl)lysine. Reaction R07618 (lpd), as in step 6 of reaction sequence 1.

Name of this pathway: Citrate cycle (TCA cycle) - Legionella longbeachae
KEGG pathway llo00020
Class: Metabolism > Carbohydrate metabolism

[Modules complete in this genome]
- Citrate cycle, first carbon oxidation, oxaloacetate => 2-oxoglutarate (M00010)
- Citrate cycle, second carbon oxidation, 2-oxoglutarate => oxaloacetate (M00011)
- Citrate cycle (TCA cycle, Krebs cycle) (M00009)
- Pyruvate oxidation, pyruvate => acetyl-CoA (M00307)
- Methylcitrate cycle (M00982)
